Biosynthesis of various plant secondary metabolites - Micromonospora sp. HM134
KEGG pathway mich00999
Organism: Micromonospora sp. HM134 (Prokaryotes > Bacteria > Actinomycetota > Micromonospora)
Projected from a reference pathway through KEGG orthologs, so not all of it need apply to this organism.
Class: Metabolism > Biosynthesis of other secondary metabolites

Reactions
- L-Methionine => S-Adenosyl-L-methionine. Orthophosphate + Diphosphate + S-Adenosyl-L-methionine <=> ATP + L-Methionine + H2O (R00177, EC 2.5.1.6). Catalysed by S-adenosylmethionine synthetase: FJK98_10990.
- cis-beta-D-Glucosyl-2-hydroxycinnamate => cis-2-Hydroxycinnamate. cis-beta-D-Glucosyl-2-hydroxycinnamate + H2O <=> cis-2-Hydroxycinnamate + D-Glucose (R04998, EC 3.2.1.21). Catalysed by beta-glucosidase: FJK98_17830; beta-glucosidase: FJK98_12545, FJK98_13200, FJK98_22445, FJK98_29610, FJK98_24880, FJK98_08690.
